L-methionine biosynthesis via de novo pathway in Cocos nucifera

Class: Amino-acid biosynthesis. Proteins placed by automatic annotation (unreviewed entries).

Sub-pathway: L-homoserine from L-aspartate
Step 1 of 3: aspartate kinase (EC 2.7.2.4); homoserine dehydrogenase (EC 1.1.1.3). Genes: COCNU_01G006780 (A0A8K0HUK0)
  L-aspartate + ATP = 4-phospho-L-aspartate + ADP [RHEA:23776]
  L-homoserine + NADP(+) = L-aspartate 4-semialdehyde + NADPH + H(+) [RHEA:15761]
Step 2 of 3: aspartate-semialdehyde dehydrogenase (EC 1.2.1.11). Genes: COCNU_09G000410 (A0A8K0IJ05), COCNU_13G006400 (A0A8K0ITW7)
  L-aspartate 4-semialdehyde + phosphate + NADP(+) = 4-phospho-L-aspartate + NADPH + H(+) [RHEA:24284]
Step 3 of 3: homoserine dehydrogenase (EC 1.1.1.3). Genes: COCNU_12G005570 (A0A8K0IRK4)
  L-homoserine + NADP(+) = L-aspartate 4-semialdehyde + NADPH + H(+) [RHEA:15761]

Sub-pathway: L-methionine from L-homocysteine (MetE route)
Step 1 of 1: 5-methyltetrahydropteroyltriglutamate--homocysteine S-methyltransferase (EC 2.1.1.14). Genes: COCNU_08G001120 (A0A8K0IGZ1), COCNU_03G000470 (A0A8K0MXV5), COCNU_06G001270 (A0A8K0N1Y8)
  5-methyltetrahydropteroyltri-L-glutamate + L-homocysteine = tetrahydropteroyltri-L-glutamate + L-methionine [RHEA:21196]
